D-ribose degradation in Corynebacterium otitidis ATCC 51513

Class: Carbohydrate metabolism. Proteins placed by automatic annotation (unreviewed entries).

Sub-pathway: D-ribose 5-phosphate from beta-D-ribopyranose
Step 2 of 2: ribokinase (EC 2.7.1.15). Genes: rbsK (HMPREF9719_00473, I7JVH6)
  D-ribose + ATP = D-ribose 5-phosphate + ADP + H(+) [RHEA:13697]
